Organism: Caballeronia cordobensis. Proteins placed by automatic annotation (unreviewed entries).

Member: aconitate hydratase (EC 4.2.1.3); 2-methylisocitrate dehydratase (EC 4.2.1.99). Genes: AWB70_07480 (A0A158JT20)
  citrate = D-threo-isocitrate [RHEA:10336]
  (2S,3R)-3-hydroxybutane-1,2,3-tricarboxylate = 2-methyl-cis-aconitate + H2O [RHEA:17941]
Member: methylisocitrate lyase (EC 4.1.3.30). Genes: prpB (AWB70_03652, A0A158HR89)
  (2S,3R)-3-hydroxybutane-1,2,3-tricarboxylate = pyruvate + succinate [RHEA:16809]

Pathway: propanoate degradation (organic acid metabolism) in Caballeronia cordobensis.
